# Monobactam biosynthesis - Desulfosporosinus meridiei
KEGG pathway dmi00261
Organism: Desulfosporosinus meridiei (Prokaryotes > Bacteria > Clostridia > Desulfosporosinus)
Derived from the reference map by orthology, which does not show that the pathway is active here.
Class: Metabolism > Biosynthesis of other secondary metabolites

Reactions:
  L-Aspartate => 4-Phospho-L-aspartate. ATP + L-Aspartate <=> ADP + 4-Phospho-L-aspartate (R00480, EC 2.7.2.4). Catalysed by aspartate kinase: Desmer_3105, Desmer_3651.
  Sulfate => Adenylyl sulfate. ATP + Sulfate <=> Diphosphate + Adenylyl sulfate (R00529, EC 2.7.7.4). Catalysed by sulfate adenylyltransferase: Desmer_1685.
  Pyruvate + L-Aspartate 4-semialdehyde => (2S,4S)-4-Hydroxy-2,3,4,5-tetrahydrodipicolinate. L-Aspartate 4-semialdehyde + Pyruvate <=> (2S,4S)-4-Hydroxy-2,3,4,5-tetrahydrodipicolinate + H2O (R10147, EC 4.3.3.7). Catalysed by 4-hydroxy-tetrahydrodipicolinate synthase: Desmer_2274, Desmer_2973, Desmer_3650.
  (2S,4S)-4-Hydroxy-2,3,4,5-tetrahydrodipicolinate => 2,3,4,5-Tetrahydrodipicolinate. 2,3,4,5-Tetrahydrodipicolinate + NAD+ + H2O <=> (2S,4S)-4-Hydroxy-2,3,4,5-tetrahydrodipicolinate + NADH + H+ (R04198, EC 1.17.1.8). Catalysed by 4-hydroxy-tetrahydrodipicolinate reductase: Desmer_3655.
  (2S,4S)-4-Hydroxy-2,3,4,5-tetrahydrodipicolinate => 2,3,4,5-Tetrahydrodipicolinate. 2,3,4,5-Tetrahydrodipicolinate + NADP+ + H2O <=> (2S,4S)-4-Hydroxy-2,3,4,5-tetrahydrodipicolinate + NADPH + H+ (R04199, EC 1.17.1.8). Catalysed by 4-hydroxy-tetrahydrodipicolinate reductase: Desmer_3655.
  (S)-4-Hydroxymandelate => 4-Hydroxyphenylglyoxylate. (S)-4-Hydroxymandelate + Oxygen <=> 4-Hydroxyphenylglyoxylate + Hydrogen peroxide (R06633, EC 1.1.3.46). Catalysed by 4-hydroxymandelate oxidase: Desmer_4518.

Other genes on the map:
  Desmer_3652: aspartate-semialdehyde dehydrogenase [K00133; EC 1.2.1.11]
